G beta:gamma signalling through PI3Kgamma

Organism: Saccharomyces cerevisiae
Source: Reactome R-SCE-392451

Inferred computationally, by protein orthology, from the curated human pathway; names of forms and residue numbers follow that pathway's proteins.

References, PMID: 17916723, 17041586

Part of: G-protein beta:gamma signalling

Steps (the source gives no order):

Reaction 1: PIP3 binds to RhoA and activates it
Equation: PIP3 + Homologues of RHOA -> PIP3:RhoA
Location: plasma membrane
Where:
  PIP3 = 1-phosphatidyl-1D-myo-inositol 3,4,5-trisphosphate(7-)
  Homologues of RHOA = any of RHOA (RHO1), RHOA (RHO2), RHOA (RHO3), RHOA (RHO4)
  PIP3:RhoA = complex of PIP3, Homologues of RHOA
References, PMID: 23669310, 7954816, 17245604

Reaction 2: PIP3 recruits PDK1 and AKT to the membrane
Equation: AKT [cytosol] + PDPK1 (PKH2) [cytosol] + 2 PIP3 [plasma membrane] -> PDK1:AKT:PIP3 [plasma membrane]
Where:
  AKT = any of Homologues of AKT1, Homologues of AKT3, AKT2 (SCH9)
  Homologues of AKT1 = any of AKT1 (SCH9), AKT1 (YPK1)
  Homologues of AKT3 = any of AKT3 (SCH9), AKT3 (YPK1)
  PDK1:AKT:PIP3 = complex of 2 PIP3, AKT, PDPK1 (PKH2)
References, PMID: 17914025, 12167717

Participating genes (7): PKH2, RHO1, RHO2, RHO3, RHO4, SCH9, YPK1